# Protein modification > phosphorylation > CMGC protein kinase superfamily > CDK protein kinase families > protein kinase (CDK9)

Organism: Ananas comosus
Source: MapMan bin assignment (PLAZA 5.0)

Genes assigned to this bin (10):
Aco000399, Aco001924, Aco003380, Aco003624, Aco004880, Aco012386, Aco021715, LOC109710538, LOC109711428, LOC109726431

Identifier: 18.4.3.1.8
Parent bin: Protein modification > phosphorylation > CMGC protein kinase superfamily > CDK protein kinase families
